A KEGG organism pathway
Organism: Bemisia tabaci (sweet potato whitefly) (Eukaryotes > Animals > Insects > other Insecta)
Projected from a reference pathway through KEGG orthologs, so not all of it need apply to this organism.

Reaction sequence 1
1. Propanoyl-CoA <=> Propenoyl-CoA. Electron-transferring flavoprotein + Propanoyl-CoA <=> Reduced electron-transferring flavoprotein + Propenoyl-CoA (R04432, EC 1.3.8.1). Catalysed by butyryl-CoA dehydrogenase: Arc42 (109039783). Alternatively: Propanoyl-CoA + Oxygen <=> Propenoyl-CoA + Hydrogen peroxide (R12356, EC 1.3.3.6). Catalysed by acyl-CoA oxidase: 109035125, 109036669, ACOX1 (109038660).
2. Propenoyl-CoA <=> 3-Hydroxypropionyl-CoA. 3-Hydroxypropionyl-CoA <=> Propenoyl-CoA + H2O (R03045, EC 4.2.1.17). Catalysed by enoyl-CoA hydratase: 109038129; enoyl-CoA hydratase / long-chain 3-hydroxyacyl-CoA dehydrogenase: 109036133.
3. 3-Hydroxypropionyl-CoA => 3-Hydroxypropanoate. 3-Hydroxypropanoate + CoA <=> 3-Hydroxypropionyl-CoA + H2O (R03158, EC 3.1.2.4). Catalysed by 3-hydroxyisobutyryl-CoA hydrolase: Hibch (109039476).
4. 3-Hydroxypropanoate <=> 3-Oxopropanoate. 3-Hydroxypropanoate + NAD+ <=> 3-Oxopropanoate + NADH + H+ (R01608, EC 1.1.1.59). Catalysed by 3-hydroxyisobutyrate/3-hydroxypropionate dehydrogenase: 109036117.
5. 3-Oxopropanoate => Acetyl-CoA. 3-Oxopropanoate + CoA + NAD+ <=> Acetyl-CoA + CO2 + NADH + H+ (R00705, EC 1.2.1.18, 1.2.1.27). Catalysed by malonate-semialdehyde dehydrogenase (acetylating) / methylmalonate-semialdehyde dehydrogenase: 109035339. Alternatively: 3-Oxopropanoate + CoA + NADP+ <=> Acetyl-CoA + CO2 + NADPH + H+ (R00706, EC 1.2.1.18). Catalysed by malonate-semialdehyde dehydrogenase (acetylating) / methylmalonate-semialdehyde dehydrogenase: 109035339.

Further reactions
  Propanoyl-CoA => (S)-Methylmalonyl-CoA. ATP + Propanoyl-CoA + HCO3- <=> ADP + Orthophosphate + (S)-Methylmalonyl-CoA (R01859, EC 6.4.1.3). Catalysed by propionyl-CoA carboxylase alpha subunit: 109035230; propionyl-CoA carboxylase beta subunit: 109042036, 109042041.
  Propanoyl-CoA <=> Propionyladenylate. Propionyladenylate + CoA <=> AMP + Propanoyl-CoA (R00926, EC 6.2.1.1, 6.2.1.17). Catalysed by acetyl-CoA synthetase: AcCoAS (109044506); propionyl-CoA synthetase: 109038104.
  Propionyladenylate <=> Propanoate. ATP + Propanoate <=> Diphosphate + Propionyladenylate (R01354, EC 6.2.1.1, 6.2.1.17). Catalysed by acetyl-CoA synthetase: AcCoAS; propionyl-CoA synthetase: 109038104.
  Thiamin diphosphate + 2-Oxobutanoate => 2-(alpha-Hydroxypropyl)thiamine diphosphate. 2-Oxobutanoate + Thiamin diphosphate <=> 2-(alpha-Hydroxypropyl)thiamine diphosphate + CO2 (R10996, EC 1.2.4.4). Catalysed by 2-oxoisovalerate dehydrogenase E1 component subunit alpha: BckdhA (109031226); 2-oxoisovalerate dehydrogenase E1 component subunit beta: BckdhB (109032819).
  2-(alpha-Hydroxypropyl)thiamine diphosphate + Enzyme N6-(lipoyl)lysine <=> Enzyme N6-(S-propyldihydrolipoyl)lysine + Thiamin diphosphate (R10997, EC 1.2.4.4). Catalysed by 2-oxoisovalerate dehydrogenase E1 component subunit alpha: BckdhA; 2-oxoisovalerate dehydrogenase E1 component subunit beta: BckdhB.
  Enzyme N6-(S-propyldihydrolipoyl)lysine => Enzyme N6-(dihydrolipoyl)lysine + Propanoyl-CoA. Propanoyl-CoA + Enzyme N6-(dihydrolipoyl)lysine <=> CoA + Enzyme N6-(S-propyldihydrolipoyl)lysine (R10998, EC 2.3.1.168). Catalysed by 2-oxoisovalerate dehydrogenase E2 component (dihydrolipoyl transacylase): Dbct (109036671).
  Enzyme N6-(dihydrolipoyl)lysine => Enzyme N6-(lipoyl)lysine. Enzyme N6-(dihydrolipoyl)lysine + NAD+ <=> Enzyme N6-(lipoyl)lysine + NADH + H+ (R07618, EC 1.8.1.4). Catalysed by dihydrolipoyl dehydrogenase: 109032698.
  beta-Alanine <=> 3-Oxopropanoate. beta-Alanine + 2-Oxoglutarate <=> 3-Oxopropanoate + L-Glutamate (R00908, EC 2.6.1.19). Catalysed by 4-aminobutyrate aminotransferase / (S)-3-amino-2-methylpropionate transaminase: Gabat (109043211).
  Acetyl-CoA => Malonyl-CoA. ATP + Acetyl-CoA + HCO3- <=> ADP + Orthophosphate + Malonyl-CoA (R00742, EC 6.4.1.2). Catalysed by acetyl-CoA carboxylase / biotin carboxylase 1: ACC (109034730).
  Malonyl-CoA => Acetyl-CoA. Malonyl-CoA <=> Acetyl-CoA + CO2 (R00233, EC 4.1.1.9). Catalysed by malonyl-CoA decarboxylase: 109040127.
  (S)-Methylmalonyl-CoA => Propanoyl-CoA. (S)-Methylmalonyl-CoA <=> Propanoyl-CoA + CO2 (R00923, EC 4.1.1.-). Catalysed by ethylmalonyl-CoA/methylmalonyl-CoA decarboxylase: 109038214.
  (S)-Methylmalonate semialdehyde => Propanoyl-CoA. (S)-Methylmalonate semialdehyde + CoA + NAD+ <=> Propanoyl-CoA + CO2 + NADH + H+ (R00935, EC 1.2.1.27). Catalysed by malonate-semialdehyde dehydrogenase (acetylating) / methylmalonate-semialdehyde dehydrogenase: 109035339.
  Succinate <=> Succinyl-CoA. GTP + Succinate + CoA <=> GDP + Orthophosphate + Succinyl-CoA (R00432, EC 6.2.1.4). Catalysed by succinyl-CoA synthetase alpha subunit: Scsalpha1 (109044699); succinyl-CoA synthetase beta subunit: ScsbetaG (109040438), ScsbetaA (109044308).
  2-Hydroxybutanoic acid <=> 2-Oxobutanoate. 2-Hydroxybutanoic acid + NAD+ <=> 2-Oxobutanoate + NADH + H+ (R01000, EC 1.1.1.27). Catalysed by L-lactate dehydrogenase: Ldh (109039601).

The pathway described above: Propanoate metabolism - Bemisia tabaci (sweet potato whitefly)
KEGG pathway btab00640
Class: Metabolism > Carbohydrate metabolism

Modules complete in this genome
  Malonate semialdehyde pathway, propanoyl-CoA => acetyl-CoA (M00013)
